Pathway: Alanine, aspartate and glutamate metabolism - Chlamydia felis Fe/C-56
KEGG pathway cfe00250
Organism: Chlamydia felis Fe/C-56 (Prokaryotes > Bacteria > Chlamydiota > Chlamydia)
The steps and any description are KEGG's general ones. This genome's genes are matched to them by orthology.
Class: Metabolism > Amino acid metabolism

[Reactions]
* L-Glutamine => D-Glucosamine 6-phosphate. L-Glutamine + D-Fructose 6-phosphate <=> L-Glutamate + D-Glucosamine 6-phosphate (R00768, EC 2.6.1.16). Catalysed by glutamine---fructose-6-phosphate transaminase (isomerizing): glmS (CF0225).
* L-Aspartate <=> Oxaloacetate. L-Aspartate + 2-Oxoglutarate <=> Oxaloacetate + L-Glutamate (R00355, EC 2.6.1.1). Catalysed by aspartate aminotransferase: tyrB (CF1001).
